MapMan bin: Cell cycle organisation > mitosis and meiosis > meiotic recombination > DNA strand exchange > RPA presynaptic filament assembly factor complex
Species: Quercus lobata
Database: MapMan bin assignment (PLAZA 5.0)
Identifier: 13.3.5.4.4
Parent bin: Cell cycle organisation > mitosis and meiosis > meiotic recombination > DNA strand exchange
Child terms with annotated genes: Cell cycle organisation > mitosis and meiosis > meiotic recombination > DNA strand exchange > RPA presynaptic filament assembly factor complex > component RPA1 (4); Cell cycle organisation > mitosis and meiosis > meiotic recombination > DNA strand exchange > RPA presynaptic filament assembly factor complex > component RPA2 (2); Cell cycle organisation > mitosis and meiosis > meiotic recombination > DNA strand exchange > RPA presynaptic filament assembly factor complex > component RPA3 (2)

Cell cycle organisation > mitosis and meiosis > meiotic recombination > DNA strand exchange > RPA presynaptic filament assembly factor complex > component RPA1 (4):
- LOC115970982 (replication protein A 70 kDa DNA-binding subunit A-like)
- LOC115970984 (replication protein A 70 kDa DNA-binding subunit C-like)
- RPA1A (replication protein A 1A)
- RPA70B (RPA70-kDa subunit B)

Cell cycle organisation > mitosis and meiosis > meiotic recombination > DNA strand exchange > RPA presynaptic filament assembly factor complex > component RPA2 (2):
RPA2, LOC115977434

Cell cycle organisation > mitosis and meiosis > meiotic recombination > DNA strand exchange > RPA presynaptic filament assembly factor complex > component RPA3 (2):
- LOC115987074 (replication protein A 14 kDa subunit B-like)
- QL07p038661
